Pathway: Base excision repair - Methylovorus glucosotrophus
KEGG pathway mei03410
Organism: Methylovorus glucosotrophus (Prokaryotes > Bacteria > Betaproteobacteria > Methylovorus)
The steps and any description are KEGG's general ones. This genome's genes are matched to them by orthology.
Class: Genetic Information Processing > Replication and repair

Genes
* Msip34_1797: endonuclease III [K10773; EC 3.2.2.-, 4.2.99.18]
* Msip34_0492: uracil-DNA glycosylase [K03648; EC 3.2.2.27]
* Msip34_2611: A/G-specific adenine glycosylase [K03575; EC 3.2.2.31]
* Msip34_2003: formamidopyrimidine-DNA glycosylase [K10563; EC 3.2.2.23, 4.2.99.18]
* Msip34_0716: DNA-3-methyladenine glycosylase II [K01247; EC 3.2.2.21]
* Msip34_1166: DNA-3-methyladenine glycosylase I [K01246; EC 3.2.2.20]
* Msip34_2284: phage SPO1 DNA polymerase-related protein [K21929; EC 3.2.2.27]
* Msip34_0192: exodeoxyribonuclease III Xth [K01142; EC 3.1.11.2]
* Msip34_2527: exodeoxyribonuclease III Xth [K01142; EC 3.1.11.2]
* Msip34_0388: DNA polymerase I [K02335; EC 2.7.7.7]
* Msip34_0668: single-stranded-DNA-specific exonuclease RecJ [K07462; EC 3.1.-.-]
* Msip34_1318: DNA ligase, NAD-dependent [K01972; EC 6.5.1.2]
